# Butanoate metabolism - Shewanella sediminis
KEGG pathway sse00650
Organism: Shewanella sediminis (Prokaryotes > Bacteria > other Gammaproteobacteria > Shewanella)
Genes are placed on KEGG's reference pathway by orthology. The organism may not use every step.
Class: Metabolism > Carbohydrate metabolism

GABA (gamma-Aminobutyrate) shunt (module M00027, partly present)
1) L-Glutamate => 4-Aminobutanoate. Reaction R00261. No gene is listed for this step.
2) 4-Aminobutanoate <=> Succinate semialdehyde. 4-Aminobutanoate + 2-Oxoglutarate <=> Succinate semialdehyde + L-Glutamate (R01648, EC 2.6.1.19). Catalysed by 4-aminobutyrate aminotransferase / (S)-3-amino-2-methylpropionate transaminase / 5-aminovalerate transaminase: Ssed_3928.
3) Succinate semialdehyde => Succinate. Succinate semialdehyde + NAD+ + H2O <=> Succinate + NADH + H+ (R00713, EC 1.2.1.16). Catalysed by succinate-semialdehyde dehydrogenase / glutarate-semialdehyde dehydrogenase: Ssed_3929. Alternatively: Succinate semialdehyde + NADP+ + H2O <=> Succinate + NADPH + H+ (R00714, EC 1.2.1.16, 1.2.1.79). Catalysed by succinate-semialdehyde dehydrogenase / glutarate-semialdehyde dehydrogenase: Ssed_3929.

Further reactions
- Acetyl-CoA <=> Acetoacetyl-CoA. 2 Acetyl-CoA <=> CoA + Acetoacetyl-CoA (R00238, EC 2.3.1.9). Catalysed by acetyl-CoA C-acetyltransferase: Ssed_1473, Ssed_3533.
- (S)-3-Hydroxy-3-methylglutaryl-CoA => Acetoacetate + Acetyl-CoA. (S)-3-Hydroxy-3-methylglutaryl-CoA <=> Acetyl-CoA + Acetoacetate (R01360, EC 4.1.3.4). Catalysed by hydroxymethylglutaryl-CoA lyase: Ssed_1454.
- Acetoacetate <=> Acetoacetyl-CoA. Succinyl-CoA + Acetoacetate <=> Succinate + Acetoacetyl-CoA (R00410, EC 2.8.3.5). Catalysed by 3-oxoacid CoA-transferase subunit A: Ssed_1453; 3-oxoacid CoA-transferase subunit B: Ssed_1452.
- Succinate <=> Fumarate. Quinone + Succinate <=> Hydroquinone + Fumarate (R02164, EC 1.3.5.1). Catalysed by succinate dehydrogenase flavoprotein subunit: Ssed_4114; succinate dehydrogenase flavoprotein subunit: Ssed_2816; succinate dehydrogenase iron-sulfur subunit: Ssed_2815; succinate dehydrogenase cytochrome b subunit: Ssed_2818; succinate dehydrogenase membrane anchor subunit: Ssed_2817; succinate dehydrogenase iron-sulfur subunit: Ssed_4113; succinate dehydrogenase subunit C: Ssed_4115, Ssed_4116.
- Fumarate <=> Succinate. Succinate + 2 Ferricytochrome c <=> Fumarate + 2 Ferrocytochrome c (R13137, EC 1.3.2.4). Catalysed by fumarate reductase (cytochrome): Ssed_3877.
- Pyruvate => Acetyl-CoA. Acetyl-CoA + Formate <=> CoA + Pyruvate (R00212, EC 2.3.1.54). Catalysed by formate C-acetyltransferase: Ssed_1708.
- Pyruvate => (S)-2-Acetolactate. (S)-2-Acetolactate + CO2 <=> 2 Pyruvate (R00226, EC 2.2.1.6). Catalysed by acetolactate synthase I/II/III large subunit: Ssed_0871, Ssed_2666, Ssed_4165; acetolactate synthase I/III small subunit: Ssed_2667; acetolactate synthase II small subunit: Ssed_4164.
- Pyruvate => Acetyl-CoA. 2 Reduced ferredoxin + Acetyl-CoA + CO2 + 2 H+ <=> 2 Oxidized ferredoxin + Pyruvate + CoA (R01196, EC 1.2.7.1, 1.2.7.11). Catalysed by 2-oxoglutarate/2-oxoacid ferredoxin oxidoreductase subunit alpha: Ssed_1068; 2-oxoglutarate/2-oxoacid ferredoxin oxidoreductase subunit beta: Ssed_1069; pyruvate-ferredoxin/flavodoxin oxidoreductase: Ssed_2273.
- Butanal => Butanoyl-CoA. Butanal + CoA + NAD+ <=> Butanoyl-CoA + NADH + H+ (R01172, EC 1.2.1.10). Catalysed by acetaldehyde dehydrogenase / alcohol dehydrogenase: Ssed_2349.
- Crotonoyl-CoA => Butanoyl-CoA. Butanoyl-CoA + NAD+ <=> Crotonoyl-CoA + NADH + H+ (R01171, EC 1.3.1.44). Catalysed by enoyl-[acyl-carrier protein] reductase / trans-2-enoyl-CoA reductase (NAD+): Ssed_1547, Ssed_3538.
- Crotonoyl-CoA <=> (S)-3-Hydroxybutanoyl-CoA. (S)-3-Hydroxybutanoyl-CoA <=> Crotonoyl-CoA + H2O (R03026, EC 4.2.1.17). Catalysed by 3-hydroxyacyl-CoA dehydrogenase / enoyl-CoA hydratase / 3-hydroxybutyryl-CoA epimerase: Ssed_1629; 3-hydroxyacyl-CoA dehydrogenase / enoyl-CoA hydratase / 3-hydroxybutyryl-CoA epimerase / enoyl-CoA isomerase: Ssed_0023.
- (S)-3-Hydroxybutanoyl-CoA <=> Acetoacetyl-CoA. (S)-3-Hydroxybutanoyl-CoA + NAD+ <=> Acetoacetyl-CoA + NADH + H+ (R01975, EC 1.1.1.35). Catalysed by 3-hydroxyacyl-CoA dehydrogenase / enoyl-CoA hydratase / 3-hydroxybutyryl-CoA epimerase: Ssed_1629; 3-hydroxyacyl-CoA dehydrogenase / enoyl-CoA hydratase / 3-hydroxybutyryl-CoA epimerase / enoyl-CoA isomerase: Ssed_0023.
- (S)-3-Hydroxybutanoyl-CoA <=> (R)-3-Hydroxybutanoyl-CoA (R03276, EC 5.1.2.3). Catalysed by 3-hydroxyacyl-CoA dehydrogenase / enoyl-CoA hydratase / 3-hydroxybutyryl-CoA epimerase: Ssed_1629; 3-hydroxyacyl-CoA dehydrogenase / enoyl-CoA hydratase / 3-hydroxybutyryl-CoA epimerase / enoyl-CoA isomerase: Ssed_0023.
- (R)-3-Hydroxybutanoyl-CoA <=> Crotonoyl-CoA. (R)-3-Hydroxybutanoyl-CoA <=> Crotonoyl-CoA + H2O (R03027, EC 4.2.1.55). Catalysed by 3-hydroxybutyryl-CoA dehydratase: Ssed_3537.
- Glutaconyl-1-CoA => Crotonoyl-CoA. Glutaconyl-1-CoA <=> Crotonoyl-CoA + CO2 (R03028, EC 1.3.8.6, 7.2.4.5). Catalysed by carboxybiotin decarboxylase: Ssed_1322.
